Lipopolysaccharide biosynthesis in Mesonia hippocampi

Class: Bacterial outer membrane biogenesis. Proteins placed by automatic annotation (unreviewed entries).

Member: 3-deoxy-8-phosphooctulonate synthase (EC 2.5.1.55). Genes: GGR32_001261 (A0A840EPQ6)
  D-arabinose 5-phosphate + phosphoenolpyruvate + H2O = 3-deoxy-alpha-D-manno-2-octulosonate-8-phosphate + phosphate [RHEA:14053]
